MapMan bin: RNA processing > organelle machinery > RNA modification > rRNA methylation > rRNA methyltransferase (CMAL)
Species: Utricularia gibba
Database: MapMan bin assignment (PLAZA 5.0)
Identifier: 16.11.3.2.1
Parent bin: RNA processing > organelle machinery > RNA modification > rRNA methylation

Genes assigned to this bin (1):
- unitig_748.g8163
